MapMan bin: Cell cycle organisation > germline development > male germ cell division > E3 ubiquitin protein ligase (APD)
Species: Triticum dicoccoides
Database: MapMan bin assignment (PLAZA 5.0)
Identifier: 13.7.1.4
Parent bin: Cell cycle organisation > germline development > male germ cell division

Genes assigned to this bin (2):
- TRIDC1AG050460
- TRIDC1BG057290
